Gut microbiome atlas model msp_0931: Reactions with no subsystem (part 1 of 2)
Organism: unclassified Clostridiales 5 (metagenomic species pangenome msp_0931)
325 reactions.

reaction | equation | compartment | EC | gene rule | PMID
rxn00027: Cyclobutadipyrimidine (in DNA) pyrimidine-lyase | Cyclobutadipyrimidine ⇌ 2 H+ + 2 Pyrimidine 5'-deoxynucleotide | cytosol | 4.1.99.3 | - | -
rxn00106: Triphosphate phosphohydrolase | Phosphate + PPi → H2O + Triphosphate | cytosol | 3.6.1.25, 3.6.1.1 | - | -
rxn00104: ATP:polyphosphate phosphotransferase | ADP + H+ + Triphosphate → ATP + PPi | cytosol | 2.7.4.1 | - | -
rxn10052: adenylate kinase (Inorganic triphosphate) | AMP + H+ + Triphosphate ⇌ ADP + PPi | cytosol | 2.7.4.3 | - | -
rxn00137: Adenosine 3',5'-bisphosphate 3'(2')-phosphohydrolase | H2O + Adenosine 3-5-bisphosphate → Phosphate + AMP + H+ | cytosol | 3.1.3.7 | - | -
rxn00142: S-Adenosyl-L-homocysteine aminohydrolase | NH3 + S-Inosyl-L-homocysteine → H2O + S-Adenosyl-homocysteine + H+ | cytosol | 3.5.4.28 | - | -
rxn09557: uroporphyrinogen methyltransferase | 2 S-Adenosyl-L-methionine + UroporphyrinogenIII ⇌ 2 S-Adenosyl-homocysteine + 4 H+ + Sirohydrochlorin | cytosol | 2.1.1.107 | - | -
rxn12221: sirohydrochlorin ferrochelatase | Fe2+ + Sirohydrochlorin ⇌ 2 H+ + Siroheme | cytosol | - | - | -
Biomass_Bacteria | 54.613 H2O + 59.98 ATP + 0.001787 NAD + 4.5e-05 NADH + 0.000335 NADPH + 0.000112 NADP + 0.000168 CoA + 0.01128 NH3 + 0.000223 FAD + 0.000223 Pyridoxal phosphate + 0.000223 S-Adenosyl-L-methionine + 0.000279 Acetyl-CoA + 0.2557 L-Glutamate + 0.000223 Heme + 0.003008 Mn2+ + 0.5953 Glycine + 0.003008 Zn2+ + 0.4991 L-Alanine + 0.2091 GTP + 0.3334 L-Lysine + 0.2342 L-Aspartate + 0.000223 GSH + 0.00376 Sulfate + 0.2874 L-Arginine + 0.1298 CTP + 0.2557 L-Glutamine + 0.2097 L-Serine + 0.000223 TPP + 0.003008 Cu2+ + 0.1493 L-Methionine + 0.1401 UTP + 0.004512 Ca2+ + 0.05523 L-Tryptophan + 0.18 L-Phenylalanine + 0.134 L-Tyrosine + 3.1e-05 Malonyl-CoA + 9.8e-05 Succinyl-CoA + 0.08899 L-Cysteine + 0.000223 Tetrahydrofolate + 0.004512 Cl- + 0.4378 L-Leucine + 0.02481 dATP + 0.03327 Putrescine + 0.0921 L-Histidine + 0.000223 5-10-Methylenetetrahydrofolate + 0.2148 L-Proline + 0.2342 L-Asparagine + 0.003008 Co2+ + 0.4119 L-Valine + 0.2465 L-Threonine + 0.000223 10-Formyltetrahydrofolate + 0.000223 Chorismate + 0.000223 Riboflavin + 0.02561 dGTP + 0.007519 Mg + 0.006744 Spermidine + 0.2823 L-Isoleucine + 0.000223 5-Methyltetrahydrofolate + 0.02561 dCTP + 0.02481 TTP + 0.000223 Siroheme + 5.5e-05 Bactoprenyl diphosphate + 0.006767 Fe2+ + 0.006767 fe3 + 0.001345 two linked disacharide tripeptide murein units (uncrosslinked, middle of chain) + 0.000605 two disacharide linked murein units, tripeptide crosslinked tetrapeptide (A2pm->D-ala) (middle of chain) + 0.005381 two linked disacharide tetrapeptide murein units (uncrosslinked, middle of chain) + 0.005448 two disacharide linked murein units, tetrapeptide corsslinked tetrapeptide (A2pm->D-ala) (middle of chain) + 0.000673 three disacharide linked murein units (tetrapeptide crosslinked tetrapeptide (A2pm->D-ala) & tetrapeptide corsslinked tetrapeptide (A2pm->D-ala)) (middle of chain) → 59.81 ADP + 58.8062 Phosphate + 0.7498 PPi + 59.81 H+ + Biomass | cytosol | - | - | -
rxn00144: 2,3-Diaminopropionate ammonia-lyase | H2O + H+ + 2,3-Diaminopropionate → 2 NH3 + Pyruvate | cytosol | 4.3.1.15 | - | -
rxn00950: Cystathionine L-homocysteine-lyase (deaminating) | H2O + Cystathionine ⇌ NH3 + Pyruvate + Homocysteine | cytosol | 4.4.1.8 | - | -
rxn01242: pyruvate:[dihydrolipoyllysine-residue | Pyruvate + H+ + Lipoamide → CO2 + S-Acetyldihydrolipoamide | cytosol | 1.2.4.1 | - | -
rxn02185: 2-Acetolactate pyruvate-lyase (carboxylating) | TPP + ALCTT ⇌ Pyruvate + 2-Hydroxyethyl-ThPP | cytosol | 2.2.1.6 | - | -
rxn05938 | CoA + Pyruvate + Oxidizedferredoxin → CO2 + Acetyl-CoA + H+ + Reducedferredoxin | cytosol | 1.2.7.1 | - | -
rxn09265: Spermidine acetyltransferase (N8) | Acetyl-CoA + Spermidine → CoA + H+ + N8-Acetylspermidine | cytosol | 2.3.1.57 | - | -
rxn09949: Spermidine acetyltransferase (spermine) | 2 Acetyl-CoA + Spermine → 2 CoA + 2 H+ + N1,N12-Diacetylspermine | cytosol | 2.3.1.57 | - | -
rxn14279: acetyl-CoA:phosphinothricin N-acetyltransferase | Acetyl-CoA + Phosphinothricin ⇌ CoA + N-Acetylphinothricin | cytosol | 2.3.1.183 | - | -
rxn05937: Ferredoxin:NADP+ oxidoreductase | NADP + H+ + Reducedferredoxin ⇌ NADPH + Oxidizedferredoxin | cytosol | 1.18.1.2 | - | -
rxn05759: Reduced ferredoxin:H+ oxidoreductase | 2 Oxidizedferredoxin + H2 → 2 H+ + 2 Reducedferredoxin | cytosol | 1.12.7.2 | - | -
rxn05939: 2-oxoglutarate synthase (rev) | CO2 + H+ + Succinyl-CoA + Reducedferredoxin ⇌ CoA + 2-Oxoglutarate + Oxidizedferredoxin | cytosol | 1.2.7.3 | - | -
rxn02339: 4-Hydroxy-L-glutamate:2-oxoglutarate aminotransferase | 2-Oxoglutarate + 4-Hydroxy-L-glutamate ⇌ L-Glutamate + 4-Hydroxy-2-oxoglutarate | cytosol | 2.6.1.23, 2.6.1.1 | - | -
rxn01210: 10-Formyltetrahydrofolate:L-glutamate ligase (ADP-forming) | ATP + L-Glutamate + 10-Formyltetrahydrofolate → ADP + Phosphate + H+ + 10-Formyl-THF-L-glutamate | cytosol | 6.3.2.12, 6.3.2.17 | - | -
rxn06882: 10-Formyltetrahydrofolyl L-glutamate:L-glutamate gamma-ligase | ATP + L-Glutamate + 10-Formyl-THF-L-glutamate → ADP + Phosphate + H+ + 10-Formyl-THF-polyglutamate | cytosol | 6.3.2.17 | - | -
rxn05794: Oxalosuccinate:NADP+ oxidoreductase (decarboxylating) | NADPH + CO2 + 2-Oxoglutarate → NADP + 2 H+ + Oxalosuccinate | cytosol | 1.1.1.42 | - | -
rxn11732 | NADH + 2-Oxoglutarate + H+ → NAD + 2-Hydroxyglutarate | cytosol | 1.1.1.95 | - | -
rxn05940: 2-oxobutanoate:ferredoxin 2-oxidoreductase (CoA-propionylating) | CoA + 2-Oxobutyrate + Oxidizedferredoxin ⇌ CO2 + H+ + Propionyl-CoA + Reducedferredoxin | cytosol | 1.2.7.1, 1.2.7.2 | - | -
rxn06990: Ferredoxin:NAD oxidoreductase | NADH + Oxidizedferredoxin → NAD + H+ + Reducedferredoxin | cytosol | 1.18.1.3 | - | -
rxn06200: Phosphoenolpyruvate:protein-L-histidine N-pros-phosphotransferase | Pyruvate + H+ + Protein N-pros-phosphohistidine → Phosphoenolpyruvate + Protein histidine | cytosol | 2.7.3.9 | - | -
rxn00411: CTP:pyruvate O2-phosphotransferase | Phosphoenolpyruvate + CDP → Pyruvate + CTP | cytosol | 2.7.1.40 | - | -
rxn10951: PDH2 | CoA + Pyruvate + FMN + H+ → CO2 + Acetyl-CoA + FMNH2 | cytosol | 1.2.7.1 | - | -
rxn11007: TMDSf | 5-10-Methylenetetrahydrofolate + dUMP + FMNH2 ⇌ FMN + Tetrahydrofolate + dTMP | cytosol | 2.1.1.45 | - | -
rxn00685: 5,6,7,8-Tetrahydrofolate:NAD+ oxidoreductase | NAD + Tetrahydrofolate → NADH + 3 H+ + Folate | cytosol | 1.5.1.3 | - | -
rxn00687: 5,6,7,8-Tetrahydrofolate:NADP+ oxidoreductase | NADP + Tetrahydrofolate → NADPH + 3 H+ + Folate | cytosol | 1.5.1.3 | - | -
rxn09498: glycine-cleavage system (lipoamide) irreversible, mitochondrial | Tetrahydrofolate + S-aminomethyldihydrolipoamide ⇌ NH3 + 5-10-Methylenetetrahydrofolate + Dihydrolipoamide | cytosol | 2.1.2.10 | - | -
rxn00909: 5-Methyltetrahyfrofolate:(acceptor) oxidoreductase | 5-10-Methylenetetrahydrofolate + FADH2 ⇌ FAD + 5-Methyltetrahydrofolate | cytosol | 1.5.1.20, 1.7.99.5 | - | -
rxn06459: 5,10-Methylenetetrahydrofolate:tRNA-UpsiC | 5-10-Methylenetetrahydrofolate + FADH2 + tRNA UpsiC → FAD + Tetrahydrofolate + tRNA TpsiC | cytosol | 2.1.1.74 | - | -
rxn01241: Dihydrolipoamide:NAD+ oxidoreductase | NAD + Dihydrolipoamide ⇌ NADH + H+ + Lipoamide | cytosol | 1.8.1.4 | - | -
rxn13147: Hypothetical enzyme | H2O + Pyruvate + Glyceraldehyde3-phosphate → Phosphate + CO2 + 1-Deoxy-D-xylulose | cytosol | - | - | -
rxn10816: thiazole synthesis from xylulose | L-Tyrosine + L-Cysteine + 1-Deoxy-D-xylulose → H2O + CO2 + NH3 + Pyruvate + 2 H+ + 4-Methyl-5--2-hydroxyethyl-thiazole + 4-Hydroxy-benzylalcohol | cytosol | - | - | -
rxn90004 | Pyruvate + dCTP ⇌ Phosphoenolpyruvate + dCDP | cytosol | 2.7.1.40 | - | -
rxn00460: UTP:pyruvate O2-phosphotransferase | UDP + Phosphoenolpyruvate → Pyruvate + UTP | cytosol | 2.7.1.40 | - | -
rxn90005 | Pyruvate + TTP ⇌ Phosphoenolpyruvate + dTDP | cytosol | 2.7.1.40 | - | -
rxn00517: ITP:pyruvate O2-phosphotransferase | Phosphoenolpyruvate + IDP → Pyruvate + ITP | cytosol | 2.7.1.40 | - | -
rxn00557: ITP:D-fructose-6-phosphate 1-phosphotransferase | ITP + D-fructose-6-phosphate → IDP + D-fructose-1,6-bisphosphate | cytosol | 2.7.1.11 | - | -
rxn08067: adentylate kinase (ITP) | AMP + ITP ⇌ ADP + IDP | cytosol | 2.7.4.3 | - | -
rxn01348: ITP:Sedoheptulose 7-phosphate 1-phosphotransferase | ITP + Sedoheptulose7-phosphate → IDP + Sedoheptulose 1,7-bisphosphate | cytosol | 2.7.1.11 | - | -
rxn00556: UTP:D-fructose-6-phosphate 1-phosphotransferase | UTP + D-fructose-6-phosphate → UDP + D-fructose-1,6-bisphosphate | cytosol | 2.7.1.11 | - | -
rxn01347: UTP:Sedoheptulose 7-phosphate 1-phosphotransferase | UTP + Sedoheptulose7-phosphate → UDP + Sedoheptulose 1,7-bisphosphate | cytosol | 2.7.1.11 | - | -
rxn09486: UDP-N-acetylglucosamine diphosphorylase | UTP + N-Acetyl-D-glucosamine1-phosphate ⇌ PPi + UDP-N-acetyl-D-galactosamine | cytosol | 2.7.7.23 | - | -
rxn12239: 4-hydroxy-benzyl-alcohol dehydrogenase | NAD + 4-Hydroxy-benzylalcohol ⇌ NADH + H+ + p-Hydroxybenzaldehyde | cytosol | - | - | -
rxn00554: CTP:D-fructose-6-phosphate 1-phosphotransferase | CTP + D-fructose-6-phosphate → CDP + D-fructose-1,6-bisphosphate | cytosol | 2.7.1.11 | - | -
rxn01346: CTP:Sedoheptulose 7-phosphate 1-phosphotransferase | CTP + Sedoheptulose7-phosphate → CDP + Sedoheptulose 1,7-bisphosphate | cytosol | 2.7.1.11 | - | -
rxn08306: CDP-diacylglycerol synthetase (n-C12:0) | CTP + 1,2-didodecanoyl-sn-glycerol 3-phosphate ⇌ PPi + CDP-1,2-didodecanoylglycerol | cytosol | 2.7.7.41 | - | -
rxn09205: Phosphatidylserine syntase (n-C12:0) | L-Serine + CDP-1,2-didodecanoylglycerol → CMP + H+ + phosphatidylserine didodecanoyl | cytosol | 2.7.8.8 | - | -
rxn08307: CDP-diacylglycerol synthetase (n-C14:0) | CTP + 1,2-ditetradecanoyl-sn-glycerol 3-phosphate ⇌ PPi + CDP-1,2-ditetradecanoylglycerol | cytosol | 2.7.7.41 | - | -
rxn09206: Phosphatidylserine syntase (n-C14:0) | L-Serine + CDP-1,2-ditetradecanoylglycerol → CMP + H+ + phosphatidylserine ditetradecanoyl | cytosol | 2.7.8.8 | - | -
rxn08308: CDP-diacylglycerol synthetase (n-C14:1) | CTP + 1,2-ditetradec-7-enoyl-sn-glycerol 3-phosphate ⇌ PPi + CDP-1,2-ditetradec-7-enoylglycerol | cytosol | 2.7.7.41 | - | -
rxn09207: Phosphatidylserine syntase (n-C14:1) | L-Serine + CDP-1,2-ditetradec-7-enoylglycerol → CMP + H+ + phosphatidylserine ditetradec-7-enoyl | cytosol | 2.7.8.8 | - | -
rxn08309: CDP-diacylglycerol synthetase (n-C16:0) | CTP + 1,2-dihexadecanoyl-sn-glycerol 3-phosphate ⇌ PPi + CDP-1,2-dihexadecanoylglycerol | cytosol | 2.7.7.41 | - | -
rxn09208: Phosphatidylserine syntase (n-C16:0) | L-Serine + CDP-1,2-dihexadecanoylglycerol → CMP + H+ + phosphatidylserine dihexadecanoyl | cytosol | 2.7.8.8 | - | -
rxn08310: CDP-diacylglycerol synthetase (n-C16:1) | CTP + 1,2-dihexadec-9-enoyl-sn-glycerol 3-phosphate ⇌ PPi + CDP-1,2-dihexadec-9-enoylglycerol | cytosol | 2.7.7.41 | - | -
rxn09209: Phosphatidylserine syntase (n-C16:1) | L-Serine + CDP-1,2-dihexadec-9-enoylglycerol → CMP + H+ + phosphatidylserine dihexadec-9-enoyl | cytosol | 2.7.8.8 | - | -
rxn08311: CDP-diacylglycerol synthetase (n-C18:0) | CTP + 1,2-dioctadecanoyl-sn-glycerol 3-phosphate ⇌ PPi + CDP-1,2-dioctadecanoylglycerol | cytosol | 2.7.7.41 | - | -
rxn09210: Phosphatidylserine syntase (n-C18:0) | L-Serine + CDP-1,2-dioctadecanoylglycerol → CMP + H+ + phosphatidylserine dioctadecanoyl | cytosol | 2.7.8.8 | - | -
rxn08312: CDP-diacylglycerol synthetase (n-C18:1) | CTP + 1,2-dioctadec-11-enoyl-sn-glycerol 3-phosphate ⇌ PPi + CDP-1,2-dioctadec-11-enoylglycerol | cytosol | 2.7.7.41 | - | -
rxn09211: Phosphatidylserine syntase (n-C18:1) | L-Serine + CDP-1,2-dioctadec-11-enoylglycerol → CMP + H+ + phosphatidylserine dioctadec-11-enoyl | cytosol | 2.7.8.8 | - | -
rxn09237: ribonucleoside-triphosphate reductase (CTP) (flavodoxin) | CTP + flavodoxin (reduced) ⇌ H2O + dCTP + flavodoxin (oxidized) | cytosol | - | - | -
rxn08519: flavodoxin reductase (NADPH) | NADPH + H+ + flavodoxin (oxidized) ⇌ NADP + flavodoxin (reduced) | cytosol | 1.18.1.2 | - | -
rxn09235: ribonucleoside-triphosphate reductase (ATP) (flavodoxin) | ATP + flavodoxin (reduced) ⇌ H2O + dATP + flavodoxin (oxidized) | cytosol | - | - | -
rxn90003 | H+ + dATP + 3-Phosphoglycerate ⇌ dADP + 1,3-Bisphospho-D-glycerate | cytosol | 2.7.2.3 | - | -
rxn90002 | H+ + 3-Phosphoglycerate + dGTP ⇌ 1,3-Bisphospho-D-glycerate + dGDP | cytosol | 2.7.2.3 | - | -
rxn09616: mevalonate kinase (ctp) | CTP + Mevalonic acid → CDP + 5-phosphomevalonate | cytosol | 2.7.1.36 | - | -
rxn10003: phosphopantothenate-cysteine ligase | CTP + L-Cysteine + 4-phosphopantothenate → Phosphate + H+ + CDP + (R)-4'-Phosphopantothenoyl-L-cysteine | cytosol | 6.3.2.5 | - | -
rxn10220: isoheptadecanoyl-phosphatidate cytidylyltransferase | CTP + 1,2-diisoheptadecanoyl-sn-glycerol 3-phosphate ⇌ PPi + CDP-1,2-diisoheptadecanoylglycerol | cytosol | 2.7.7.41 | - | -
rxn10226: isoheptadecanoyl-CDPdiacylglycerol-serine O-phosphatidyltransferase | L-Serine + CDP-1,2-diisoheptadecanoylglycerol → CMP + H+ + Diisoheptadecanoylphosphatidylserine | cytosol | 2.7.8.8 | - | -
rxn10221: anteisoheptadecanoyl-phosphatidate cytidylyltransferase | CTP + 1,2-dianteisoheptadecanoyl-sn-glycerol 3-phosphate ⇌ PPi + CDP-1,2-dianteisoheptadecanoylglycerol | cytosol | 2.7.7.41 | - | -
rxn10227: anteisoheptadecanoyl-CDPdiacylglycerol-serine O-phosphatidyltransferase | L-Serine + CDP-1,2-dianteisoheptadecanoylglycerol → CMP + H+ + Dianteisoheptadecanoylphosphatidylserine | cytosol | 2.7.8.8 | - | -
rxn10222: isotetradecanoyl-phosphatidate cytidylyltransferase | CTP + 1,2-diisotetradecanoyl-sn-glycerol 3-phosphate ⇌ PPi + CDP-1,2-diisotetradecanoylglycerol | cytosol | 2.7.7.41 | - | -
rxn10228: isotetradecanoyl-CDPdiacylglycerol-serine O-phosphatidyltransferase | L-Serine + CDP-1,2-diisotetradecanoylglycerol → CMP + H+ + Diisotetradecanoylphosphatidylserine | cytosol | 2.7.8.8 | - | -
rxn10223: isopentadecanoyl-phosphatidate cytidylyltransferase | CTP + 1,2-diisopentadecanoyl-sn-glycerol 3-phosphate ⇌ PPi + CDP-1,2-diisopentadecanoylglycerol | cytosol | 2.7.7.41 | - | -
rxn10229: isopentadecanoyl-CDPdiacylglycerol-serine O-phosphatidyltransferase | L-Serine + CDP-1,2-diisopentadecanoylglycerol → CMP + H+ + Diisopentadecanoylphosphatidylserine | cytosol | 2.7.8.8 | - | -
rxn10224: anteisopentadecanoyl-phosphatidate cytidylyltransferase | CTP + 1,2-dianteisopentadecanoyl-sn-glycerol 3-phosphate ⇌ PPi + CDP-1,2-dianteisopentadecanoylglycerol | cytosol | 2.7.7.41 | - | -
rxn10230: anteisopentadecanoyl-CDPdiacylglycerol-serine O-phosphatidyltransferase | L-Serine + CDP-1,2-dianteisopentadecanoylglycerol → CMP + H+ + Dianteisopentadecanoylphosphatidylserine | cytosol | 2.7.8.8 | - | -
rxn10225: isohexadecanoyl-phosphatidate cytidylyltransferase | CTP + 1,2-diisohexadecanoyl-sn-glycerol 3-phosphate ⇌ PPi + CDP-1,2-diisohexadecanoylglycerol | cytosol | 2.7.7.41 | - | -
rxn10231: isohexadecanoyl-CDPdiacylglycerol-serine O-phosphatidyltransferase | L-Serine + CDP-1,2-diisohexadecanoylglycerol → CMP + H+ + Diisohexadecanoylphosphatidylserine | cytosol | 2.7.8.8 | - | -
rxn03194: (S)-2-Aceto-2-hydroxybutanoate pyruvate-lyase (carboxylating) | 2-Oxobutyrate + 2-Hydroxyethyl-ThPP → TPP + 2-Aceto-2-hydroxybutanoate | cytosol | 2.2.1.6 | - | -
rxn04676: D-xylulose-5-phosphate:thiamin diphosphate | TPP + D-Xylulose5-phosphate ⇌ Glyceraldehyde3-phosphate + 2-(1,2-Dihydroxyethyl)-TPP | cytosol | 2.2.1.1, 2.2.1.3 | - | -
rxn04678: D-Sedoheptulose-7-phosphate:thiamin diphosphate | TPP + Sedoheptulose7-phosphate ⇌ ribose-5-phosphate + 2-(1,2-Dihydroxyethyl)-TPP | cytosol | 2.2.1.1 | - | -
rxn00231: Acetamide amidohydrolase | H2O + Acetamide → NH3 + Acetate | cytosol | 3.5.1.4 | - | -
rxn00558: D-Glucose-6-phosphate ketol-isomerase | D-glucose-6-phosphate ⇌ D-fructose-6-phosphate | cytosol | 5.3.1.9 | - | -
rxn00551: Pyrophosphate:D-fructose-6-phosphate 1-phosphotransferase | PPi + D-fructose-6-phosphate → Phosphate + H+ + D-fructose-1,6-bisphosphate | cytosol | 2.7.1.90 | - | -
rxn00559: D-Mannose-6-phosphate ketol-isomerase | D-mannose-6-phosphate ⇌ D-fructose-6-phosphate | cytosol | 5.3.1.8 | - | -
rxn00743: Glycerone phosphate phosphohydrolase (alkaline optimum) | H2O + Glycerone-phosphate → Phosphate + H+ + Glycerone | cytosol | 3.1.3.1 | - | -
rxn00796: Dethiobiotin:sulfur sulfurtransferase | 2 S + Dethiobiotin → BIOT + H2S | cytosol | 2.8.1.6 | - | -
rxn06726: Biotin:apo-[acetyl-CoA:carbondioxide ligase (ADP-forming)] ligase | ATP + H+ + BIOT + Apo-[acetyl-CoA carboxylase] → PPi + AMP + Holo-[acetyl-CoA carboxylase] | cytosol | 6.3.4.15 | - | -
rxn07581: protein N6-(octanoyl)lysine:sulfur sulfurtransferase | 2 S-Adenosyl-L-methionine + 2 H2S + Protein N6-(octanoyl)lysine → 2 L-Methionine + 2 5'-Deoxyadenosine + Protein N6-(lipoyl)lysine | cytosol | 2.8.1.8 | - | -
rxn06768: Formate acetyltransferase-glycine | S-Adenosyl-L-methionine + Dihydroflavodoxin + [Formate C-acetyltransferase]-glycine ⇌ L-Methionine + 5'-Deoxyadenosine + Flavodoxin semiquinone + [Formate C-acetyltransferase]-glycin-2-yl radical | cytosol | 1.97.1.4 | - | -
rxn07437: L-methionine:thioredoxin-disulfide S-oxidoreductase | H2O + L-Methionine + trdox ⇌ trdrd + L-Methionine (S)-S-oxide | cytosol | 1.8.4.11, 1.8.4.13 | - | -
rxn05733: cysteine synthase (Thiosulfate) | H2S2O3 + O-Acetyl-L-serine + trdrd → Acetate + Sulfite + L-Cysteine + trdox | cytosol | 4.2.99.8, 2.5.1.47, 2.5.1.49 | - | -
rxn06595: peptide-L-methionine:thioredoxin-disulfide S-oxidoreductase | H2O + trdox + Peptide-L-methionine ⇌ trdrd + Peptide-L-methionine (S)-S-oxide | cytosol | 1.8.4.11 | - | -
rxn06648: 2'-Deoxyribonucleoside triphosphate:oxydized-thioredoxin | Ribonucleoside triphosphate + trdrd → H2O + 2'-Deoxyribonucleoside triphosphate + trdox | cytosol | 1.17.4.2 | - | -
rxn07438: peptide-methionine:thioredoxin-disulfide S-oxidoreductase | H2O + trdox + Peptide-L-methionine ⇌ trdrd + Peptide-L-methionine (R)-S-oxide | cytosol | 1.8.4.12 | - | -
rxn00955: S-(5-deoxy-D-ribos-5-yl)-L-homocysteine homocysteine-lyase | H2O + S-Ribosylhomocysteine → D-Ribose + Homocysteine | cytosol | 4.4.1.21 | - | -
rxn00973: citrate hydro-lyase | Citrate ⇌ Isocitrate | cytosol | 4.2.1.3 | - | -
rxn01097: 2,3-Dihydroxybenzoate:L-serine ligase | ATP + L-Serine + 2,3-Dihydroxybenzoate → ADP + Phosphate + H+ + 2,3-Dihydroxy-N-benzoyl-L-serine | cytosol | 6.3.2.14 | - | -
rxn01098: 2,3-Dihydroxybenzoate:L-serine ligase | ATP + L-Serine + 2,3-Dihydroxybenzoate → PPi + AMP + 2,3-Dihydroxy-N-benzoyl-L-serine | cytosol | 6.3.2.14 | - | -
rxn01237: butanoate:NAD+ delta2-oxidoreductase | NADH + H+ + 2-Butenoate → NAD + Butyrate | cytosol | 1.3.1.31 | - | -
rxn01503: succinyl-CoA:3-hydroxy-3-methylglutarate CoA-transferase | Succinyl-CoA + Meglutol ⇌ Succinate + HMG-CoA | cytosol | 2.8.3.13 | - | -
rxn01562: Pyrimidine-5'-nucleotide phosphoribo(deoxyribo)hydrolase | H2O + Pyrimidine 5'-nucleotide → 3 H+ + ribose-5-phosphate + Pyrimidine | cytosol | 3.2.2.10 | - | -
rxn01684: Purine nucleoside:orthophosphate ribosyltransferase | Phosphate + H+ + Nebularine ⇌ Purine + Ribose 1-phosphate | cytosol | 2.4.2.1 | - | -
rxn01741: Shikimate:NADP+ 5-oxidoreductase | NADPH + H+ + 5-Dehydroshikimate → NADP + Shikimate | cytosol | 1.1.1.25 | - | -
rxn02106: 2-Propyn-1-al:NAD+ oxidoreductase | H2O + NAD + 2-Propyn-1-al → NADH + 2 H+ + Propynoate | cytosol | 1.2.1.3 | - | -
rxn02138: dTDPglucose 4-epimerase | dTDPglucose ⇌ dTDP-galactose | cytosol | 5.1.3.2 | - | -
rxn02187: 2-Acetolactate methylmutase | 2-Oxo-3-hydroxyisovalerate → ALCTT | cytosol | 5.4.99.3, 1.1.1.86 | - | -
rxn02195: 3'-Ribonucleotide phosphohydrolase | H2O + 3'-Ribonucleotide → Phosphate + H+ + Ribonucleoside | cytosol | 3.1.3.6 | - | -
rxn02425 | H2O + L-methylmalonyl-CoA → CoA + H+ + Methylmalonate | cytosol | - | - | -
rxn02454: Nucleoside-2',3'-cyclic-phosphate 3'-nucleotidohydrolase | H2O + 2',3'-Cyclic nucleotide → Nucleoside 3'-phosphate | cytosol | 3.1.4.16 | - | -
rxn02495: beta-D-Galactosyl-1,4-beta-D-glucosylceramide | H2O + GA2 → N-Acetyl-D-chondrosamine + LacCer | cytosol | 3.2.1.52 | - | -
rxn02632: (S,S)-Butane-2,3-diol:NAD+ oxidoreductase | NAD + (S,S)-2,3-Butanediol ⇌ NADH + H+ + (S)-Acetoin | cytosol | 1.1.1.76 | - | -
rxn02875: N-Acetylmuramoyl-Ala amidohydrolase | H2O + N-Acetylmuramoyl-Ala ⇌ L-Alanine + N-Acetyl-D-muramoate | cytosol | 3.5.1.28 | - | -
rxn14346: N-Acetylmuramoyl-Ala amidohydrolase | H2O + N-Acetylmuramoyl-Ala ⇌ L-Alanine + N-Acetylmuramate | cytosol | 3.5.1.28 | - | -
rxn02922: Trihexosylceramide N-acetylhexosaminohydrolase | H2O + Globoside → N-Acetyl-D-chondrosamine + Trihexosylceramide | cytosol | 3.2.1.52 | - | -
rxn03094: Glycodeoxycholate amidohydrolase | H2O + Glycodeoxycholate ⇌ Glycine + Deoxycholate | cytosol | 3.5.1.24 | - | -
rxn03095: Taurodeoxycholate amidohydrolase | H2O + Taurodeoxycholate ⇌ Taurine + Deoxycholate | cytosol | 3.5.1.24 | - | -
rxn03129 | FADH2 + 3alpha,7alpha-Dihydroxy-5beta-cholest-24-enoyl-CoA → FAD + 3alpha,7alpha-Dihydroxy-5beta-cholestanoyl-CoA | cytosol | 1.3.99.- | - | -
rxn03148 | FADH2 + 3alpha,7alpha,12alpha-Trihydroxy-5beta-cholest-24-enoyl-CoA → FAD + 3alpha,7alpha,12alpha-Trihydroxy-5beta-cholestanoyl-CoA | cytosol | 1.3.99.- | - | -
rxn03264: ATP:L-methione S-adenosyltransferase | H2O + ATP + Selenomethionine ⇌ Phosphate + PPi + Se-Adenosylselenomethionine | cytosol | 2.5.1.6 | - | -
rxn03282 | NAD + 5beta-Cholestane-3alpha,7alpha,26-triol ⇌ NADH + H+ + 3alpha,7alpha-Dihydroxy-5beta-cholestan-26-al | cytosol | 1.1.1.1 | - | -
rxn03106: 3alpha,7alpha-Dihydroxy-5beta-cholestan-26-al:NAD+ oxidoreductase | H2O + NAD + 3alpha,7alpha-Dihydroxy-5beta-cholestan-26-al → NADH + 2 H+ + 3alpha,7alpha-Dihydroxy-5beta-cholestanate | cytosol | 1.2.1.3 | - | -
rxn03378: Se-Adenosylselenohomocysteine hydrolase | H2O + Se-Adenosylselenohomocysteine ⇌ Adenosine + Selenohomocysteine | cytosol | 3.3.1.1 | - | -
rxn03409: Undecaprenyl-diphospho-N-acetylmuramoyl-(N-acetylglucosamine)- | ATP + NH3 + Undecaprenyl-diphospho-N-acetylmuramoyl--N-acetylglucosamine-L-ala-D-glu-meso-2-6-diaminopimeloyl-D-ala-D-ala → ADP + Phosphate + H+ + Undecaprenyl-diphospho-N-acetylmuramoyl-(N-acetylglucosamine)-L-alanyl-D-glutaminyl-meso-2,6-diaminopimeloyl-D-alanyl-D-alanine | cytosol | 6.3.1.2 | - | -
rxn03548 | trans-3-Chloro-2-propene-1-ol → 2 H+ + 3-Chloroallyl aldehyde | cytosol | 1.1.1.1 | - | -
rxn03553: ADPglucose:sn-glycerol-3-phosphate 2-beta-D-glucosyltransferase | H2O + 3-Chloroallyl aldehyde → 3 H+ + cis-3-Chloroacrylic acid | cytosol | 1.2.1.3 | - | -
rxn03549 | cis-3-Chloro-2-propene-1-ol → 2 H+ + 3-Chloroallyl aldehyde | cytosol | 1.1.1.1 | - | -
rxn03891: trans-hexaprenyltranstransferase | Isopentenyldiphosphate + all-trans-Hexaprenyl diphosphate → PPi + all-trans-Heptaprenyl diphosphate | cytosol | 2.5.1.30 | - | -
rxn12008 | Isopentenyldiphosphate + all-trans-Heptaprenyl diphosphate → PPi + Farnesylfarnesylgeraniol | cytosol | 2.5.1.- | - | -
rxn05028: (E)-octaprenyl-diphosphate:isopentenyl-diphosphate | Isopentenyldiphosphate + Farnesylfarnesylgeraniol → PPi + Solanesyl diphosphate | cytosol | 2.5.1.11 | - | -
rxn14012: (E)-nonaprenyl-diphosphate:isopentenyl-diphosphatenonaprenyltranstransferase | Isopentenyldiphosphate + Solanesyl diphosphate → PPi + all trans Decaprenyl diphosphate | cytosol | 2.5.1.- | - | -
rxn05030: di-trans,poly-cis-decaprenyl-diphosphate:isopentenyl-diphosphate | Isopentenyldiphosphate + all trans Decaprenyl diphosphate → PPi + Bactoprenyl diphosphate | cytosol | 2.5.1.31 | - | -
rxn08958: murein polymerizing transglycosylase 2 (three linked units) | Undecaprenyl-diphospho-N-acetylmuramoyl--N-acetylglucosamine-L-ala-D-glu-meso-2-6-diaminopimeloyl-D-ala-D-ala + two linked disacharide pentapeptide murein units (uncrosslinked, middle of chain) ⇌ Bactoprenyl diphosphate + three linked disacharide pentapeptide murein units (uncrosslinked, middle of chain) | cytosol | - | - | -
rxn08889: murein crosslinking transpeptidase 1A:(A2pm->D-ala) (periplasm) | three linked disacharide pentapeptide murein units (uncrosslinked, middle of chain) ⇌ 2 D-Alanine + three disacharide linked murein units (pentapeptide crosslinked tetrapeptide (A2pm->D-ala) tetrapeptide corsslinked tetrapeptide (A2pm->D-ala)) (middle of chain) | cytosol | - | - | -
rxn08890: murein D,D-carboxypeptidase (murein5px4p) (periplasm) | H2O + two disacharide linked murein units, pentapeptide crosslinked tetrapeptide (A2pm->D-ala) (middle of chain) ⇌ D-Alanine + two disacharide linked murein units, tetrapeptide corsslinked tetrapeptide (A2pm->D-ala) (middle of chain) | cytosol | 3.4.16.4 | - | -
rxn08891: murein D,D-carboxypeptidase (murein5px4px4p) (periplasm) | H2O + three disacharide linked murein units (pentapeptide crosslinked tetrapeptide (A2pm->D-ala) tetrapeptide corsslinked tetrapeptide (A2pm->D-ala)) (middle of chain) ⇌ D-Alanine + three disacharide linked murein units (tetrapeptide crosslinked tetrapeptide (A2pm->D-ala) & tetrapeptide corsslinked tetrapeptide (A2pm->D-ala)) (middle of chain) | cytosol | 3.4.16.4 | - | -
rxn08892: murein D,D-carboxypeptidase (murein5p5p) (periplasm) | H2O + two linked disacharide pentapeptide murein units (uncrosslinked, middle of chain) ⇌ D-Alanine + two linked disacharide pentapeptide and tetrapeptide murein units (uncrosslinked, middle of chain) | cytosol | 3.4.16.4 | - | -
rxn08893: murein D,D-carboxypeptidase (murein5p4p) (periplasm) | H2O + two linked disacharide pentapeptide and tetrapeptide murein units (uncrosslinked, middle of chain) ⇌ D-Alanine + two linked disacharide tetrapeptide murein units (uncrosslinked, middle of chain) | cytosol | 3.4.16.4 | - | -
rxn08894: murein D,D-carboxypeptidase (murein5p3p) (periplasm) | H2O + two linked disacharide pentapeptide and tripeptide murein units (uncrosslinked, middle of chain) ⇌ D-Alanine + two linked disacharide tetrapeptide and tripeptide murein units (uncrosslinked, middle of chain) | cytosol | 3.4.16.4 | - | -
rxn08929: murein L,D-carboxypeptidase (murein4p3p) (periplasm) | H2O + two linked disacharide tetrapeptide and tripeptide murein units (uncrosslinked, middle of chain) ⇌ D-Alanine + two linked disacharide tripeptide murein units (uncrosslinked, middle of chain) | cytosol | 3.4.17.13 | - | -
rxn10191: D-alanine-poly(phosphoribitol) ligase | 45 ATP + 45 D-Alanine + Prenol-45n teichoic acid → 45 PPi + 45 AMP + Prenol-45n teichoic acid-alanine substituted | cytosol | 6.1.1.13 | - | -
rxn10196: Teichoic acid (D-alanine substituted) export | Prenol-45n teichoic acid-alanine substituted + Peptidoglycan polymer (n-1 subunits) → Undecaprenylphosphate + glycerol teichoic acid (n=45), linked, D-ala substituted | cytosol | 3.6.3.40 | - | -
rxn03902: UDPMurAc(oyl-L-Ala-D-gamma-Glu-L-Lys-D-Ala-D-Ala):undecaprenyl- | Undecaprenylphosphate + UDP-N-acetylmuramoyl-L-alanyl-D-glutamyl-L-lysyl-D-alanyl-D-alanine ⇌ UMP + N-acetylmuramoyl-L-alanyl-D-glutamyl-L-lysyl-D-alanyl-D-alanine-diphosphoundecaprenol | cytosol | 2.7.8.13 | - | -
rxn03405: UDP-N-acetylglucosamine-N-acetylmuramyl-(pentapeptide)pyrophosphoryl-undecaprenol N-acetylglucosamine transferase | UDP-N-acetylglucosamine + N-acetylmuramoyl-L-alanyl-D-glutamyl-L-lysyl-D-alanyl-D-alanine-diphosphoundecaprenol ⇌ UDP + Undecaprenyl-diphospho-N-acetylmuramoyl-(N-acetylglucosamine)-L-alanyl-D-glutamyl-L-lysyl-D-alanyl-D-alanine | cytosol | 2.4.1.227 | - | -
rxn03406: Undecaprenyl-diphospho-N-acetylmuramoyl-(N-acetylglucosamine)- | ATP + NH3 + Undecaprenyl-diphospho-N-acetylmuramoyl-(N-acetylglucosamine)-L-alanyl-D-glutamyl-L-lysyl-D-alanyl-D-alanine → ADP + Phosphate + H+ + Undecaprenyl-diphospho-N-acetylmuramoyl-(N-acetylglucosamine)-L-alanyl-D-glutaminyl-L-lysyl-D-alanyl-D-alanine | cytosol | 6.3.1.2 | - | -
rxn08897: murein D,D-endopeptidase (murein5px4p) (periplasm) | H2O + two disacharide linked murein units, pentapeptide crosslinked tetrapeptide (A2pm->D-ala) (middle of chain) ⇌ two linked disacharide pentapeptide and tetrapeptide murein units (uncrosslinked, middle of chain) | cytosol | - | - | -
rxn04943: L-iditol:NAD+ 2-oxidoreductase | NADH + H+ + L-Sorbose → NAD + L-Iditol | cytosol | 1.1.1.14 | - | -
rxn05247: FACOAL140(ISO) | ATP + CoA + H+ + fa1 → PPi + AMP + fa1coa | cytosol | 6.2.1.3 | - | -
rxn05269: G3POA_BS | Glycerol-3-phosphate + 0.1 Palmitoyl-CoA + 0.03 strcoa + 0.03 Myristoyl-CoA + 0.07 fa11coa + 0.17 fa12coa + 0.01 fa1coa + 0.2 fa3coa + 0.34 fa4coa + 0.05 fa6coa ⇌ CoA + 0.01 1ag3p_BS | cytosol | 2.3.1.15 | - | -
rxn10410: glycerol-3-phosphate O-acyltransferase | Glycerol-3-phosphate + 0.1 Palmitoyl-CoA + 0.03 strcoa + 0.03 Myristoyl-CoA + 0.07 Iso-C17:0 CoA + 0.17 Anteiso-C17:0 CoA + 0.01 Iso-C14:0 CoA + 0.2 Iso-C15:0 CoA + 0.34 Anteiso-C15:0 CoA + 0.05 Iso-C16:0 CoA ⇌ CoA + 0.01 1ag3p_BS | cytosol | 2.3.1.15 | - | -
rxn10207: isotetradecanoyl-glycerol-3-phosphate O-acyltransferase | Glycerol-3-phosphate + fa1coa → CoA + 1-isotetradecanoyl-sn-glycerol 3-phosphate | cytosol | 2.3.1.15 | - | -
rxn10216: isotetradecanoyl-1-acylglycerol-3-phosphate O-acyltransferase | fa1coa + 1-isotetradecanoyl-sn-glycerol 3-phosphate → CoA + 1,2-diisotetradecanoyl-sn-glycerol 3-phosphate | cytosol | 2.3.1.51 | - | -